EMBL GEMs Dictyoglomus turgidum DSM 6724: Anaplerotic Reactions
Organism: Dictyoglomus turgidum DSM 6724
4 reactions and 3 genes.
The model file names no subsystems; reactions are grouped by the subsystem or pathway that their identifiers have in BiGG, VMH, KEGG or MetaCyc, so a group may be only a fragment of its pathway.

1. Malic enzyme (NAD) (ME1), EC 1.1.1.39
   L-Malate + NAD+ => CO2 + NADH + Pyruvate  (cytosol)
   Genes: YP_002352861.1

2. Malic enzyme (NADP) (ME2), EC 1.1.1.40
   L-Malate + NADP+ => CO2 + NADPH + Pyruvate  (cytosol)
   Genes: YP_002352861.1

3. Inorganic diphosphatase (PPA), EC 3.6.1.1
   H2O + Diphosphate => H+ + 2 Phosphate  (cytosol)
   Genes: YP_002353001.1 or YP_002353401.1

4. Inorganic triphosphatase (PPA2), EC 3.6.1.25
   H2O + Inorganic triphosphate => H+ + Phosphate + Diphosphate  (cytosol)
   Genes: YP_002353001.1

Genes: YP_002352861.1, YP_002353001.1, YP_002353401.1